# Protein homeostasis > ubiquitin-proteasome system > ubiquitin-fold protein deconjugation > ubiquitin deconjugation > UBP deubiquitinase activities > deubiquitinase (UBP3-4)

Organism: Brachypodium distachyon
Source: MapMan bin assignment (PLAZA 5.0)

Genes assigned to this bin (3):
- LOC100839657 (ubiquitin carboxyl-terminal hydrolase 4)
- LOC100846646 (ubiquitin carboxyl-terminal hydrolase 3)
- LOC104583789 (ubiquitin carboxyl-terminal hydrolase 4)

Identifier: 19.2.3.1.1.2
Parent bin: Protein homeostasis > ubiquitin-proteasome system > ubiquitin-fold protein deconjugation > ubiquitin deconjugation > UBP deubiquitinase activities
